# Protein translocation > nucleus > nucleocytoplasmic transport > GTPase (Ran)

Organism: Pisum sativum
Source: MapMan bin assignment (PLAZA 5.0)

Genes assigned to this bin (7):
Psat5g217640, Psat5g216320, Psat7g052680, Psat5g027440, Psat0s3411g0160, Psat7g052520, Psat5g027480

Identifier: 23.5.1.3
Parent bin: Protein translocation > nucleus > nucleocytoplasmic transport
